Coenzyme metabolism > chlorophyll metabolism > chlorophyll catabolism > PAO-phyllobilin pathway > pheophytin pheophorbide hydrolase (PPH)
Carica papaya, MapMan bin assignment (PLAZA 5.0)

Identifier: 7.13.2.5.2
Parent bin: Coenzyme metabolism > chlorophyll metabolism > chlorophyll catabolism > PAO-phyllobilin pathway

Genes assigned to this bin (1):
- Cpa.g.sc197.25
